Post-translational protein modification

Organism: Mus musculus
Source: Reactome R-MMU-597592; GO: post-translational protein modification (GO:0043687)

Inferred computationally, by protein orthology, from the curated human pathway; names of forms and residue numbers follow that pathway's proteins.

Part of: Metabolism of proteins
Sub-pathways:
- O-linked glycosylation
- Protein methylation
- Carboxyterminal post-translational modifications of tubulin
- Protein lipoylation
- Post-translational protein phosphorylation
- RAB geranylgeranylation
- Gamma carboxylation, hypusinylation, hydroxylation, and arylsulfatase activation
- Neddylation
- Post-translational modification: synthesis of GPI-anchored proteins
- SUMOylation
- Protein ubiquitination
- Proteasome assembly
- Asparagine N-linked glycosylation
- Deubiquitination

Genes (sub-pathways included) (1309): A4gnt, Aaas, Abraxas1, Abraxas2, Actg1, Actl6a, Actr10, Actr1a, Actr5, Actr8, Adam10, Adamts1, Adamts10, Adamts12, Adamts13, Adamts14, Adamts15, Adamts16, Adamts17, Adamts18, Adamts19, Adamts2, Adamts20, Adamts3, Adamts4, Adamts5, Adamts6, Adamts7, Adamts8, Adamts9, Adamtsl1, Adamtsl2, Adamtsl3, Adamtsl4, Adamtsl5, Adrb2, Adrm1, Afp, Ahsg, Alb, Alg1, Alg12, Alg14, Alg2, Alg3, Alg5, Alg6, Alg8, Alg9, Alpi, Alpl, Alppl2, Ambn, Amdhd2, Amelx, Amfr, Amtn, Ank1, Ankrd28, Ankrd9, Ano8, Apc, Aplp2, Apoa1, Apoa2, Apoa5, Apob, Apoe, Apol10a, Apol10b, Apol11a, Apol11b, Apol7a, Apol7b, Apol7c, Apol7e, Apol8, Apol9a, Apol9b, App, Ar, Arcn1, Areg, Arf1, Arf3, Arf4, Arf5, Arfgap1, Arfgap2, Arfgap3, Arrb1, Arrb2, Arsa, Arsb, Arsg, Arsi, Arsj, Arsk, Art3, Art4, Asb1, Asb10, Asb11, Asb12, Asb13, Asb14, Asb16, Asb17, Asb18, Asb4, Asb5, Asb6, Asb7, Asb8, Asb9, Asgr1, Asgr2, Asxl1, Asxl2, Atxn3, Atxn7, Aurkb, Axin1, Axin2, B3galnt2, B3glct, B3gnt2, B3gnt3, B3gnt4, B3gnt5, B3gnt6, B3gnt7, B3gnt8, B3gnt9, B4galnt2, B4galt1, B4galt2, B4galt3, B4galt4, B4galt5, B4galt6, B4gat1, Babam1, Babam2, Bap1, Bard1, Bcl10, Becn1, Bet1, Bet1l, Bglap2, Birc2, Birc3, Blm, Bmi1, Bmp15, Bmp4, Bpifb2, Brca1, Brcc3, Bst1, Btbd1, Btbd6, C1galt1, C1galt1c1, C3, C4b, Calm1, Calr, Calu, Camkmt, Cand1, Canx, Casp8ap2, Cbx2, Cbx4, Cbx8, Ccdc22, Ccn1, Ccna1, Ccna2, Ccnf, Ccp110, Cd109, Cd52, Cd55, Cd59b, Cdc20, Cdc25a, Cdc34, Cdc73, Cdca8, Cdh2, Cdk1, Ceacam1, Ceacam2, Cetn2, Cfp, Cftr, Cga, Chgb, Chm, Chml, Chrdl1, Chst10, Chst4, Chst8, Cish, Ckap4, Clspn, Cmas, Cnih1, Cnih2, Cnih3, Cntn3, Cntn5, Cog1, Cog2, Cog3, Cog4, Cog5, Cog6, Cog7, Cog8, Col7a1, Commd1, Commd10, Commd2, Commd3, Commd4, Commd5, Commd6, Commd7, Commd8, Commd9, Cop1, Copa, Copb1, Copb2, Cope, Copg1, Copg2, Cops2, Cops3, Cops4, Cops5, Cops6, Cops7a, Cops7b, Cops8, Copz1, Copz2, Cp, Cpm, Crppa, Csf1, Csnk1d, Cst3, Ctbp1, Ctr9, Ctsa, Ctsc, Ctsz, Cul1, Cul2, Cul3, Cul4a, Cul4b, Cul5, Cyld, Dag1, Daxx, Dbt, Dcaf10, Dcaf11, Dcaf13, Dcaf17, Dcaf4, Dcaf5, Dcaf6, Dcaf7, Dcaf8, Dctn1, Dctn2, Dctn3, Dctn4, Dctn5, Dctn6, Dcun1d1, Dcun1d2, Dcun1d3, Dcun1d4, Dcun1d5, Dda1, Ddb1, Ddb2, Ddx17, Ddx5, Derl1, Dhdds, Dhps, Dhrsx, Dlat, Dlst, Dmp1, Dnajc24, Dnajc3, Dnmt1, Dnmt3b, Dohh, Dolk, Dolpp1, Dpagt1, Dph1, Dph2, Dph3, Dph5, Dph6, Dpm1, Dpm2, Dpm3, Drg1, Drg2, Dtl, Dync1h1, Dync1i1, Dync1i2, Dync1li1, Dync1li2, Dynll1, Dynll2, Eef1a1, Eef1akmt1, Eef1akmt2, Eef2, Eef2kmt, Eid3, Eif5a, Eif5a2, Elob, Eloc, Emid1, Enam, Engase, Ep300, Epas1, Ercc8, Esr1, Etf1, Etfb, Etfbkmt, F10, F2, F5, F7, F8, F9, Fam20a, Fam20c, Fbn1, Fbxl12, Fbxl13, Fbxl14, Fbxl15, Fbxl16, Fbxl19, Fbxl20, Fbxl21, Fbxl3, Fbxl4, Fbxl5, Fbxl7, Fbxl8, Fbxo10, Fbxo11, Fbxo15, Fbxo17, Fbxo2, Fbxo21, Fbxo22, Fbxo27, Fbxo30, Fbxo31, Fbxo32, Fbxo4, Fbxo40, Fbxo41, Fbxo44, Fbxo6, Fbxo7, Fbxo9, Fbxw10, Fbxw11, Fbxw17, Fbxw2, Fbxw4, Fbxw5, Fbxw7, Fbxw8, Fbxw9, Fcgr4, Fcsk, Fdx1, Fem1a, Fem1b, Fem1c, Fga, Fgf23, Fgg, Fkbp8, Fkrp, Fktn, Fn1, Fn3k, Fn3krp, Folr1, Folr2, Foxk1, Foxk2, Foxl2, Foxo4, Fpgt, Fstl1, Fstl3, Fuca1, Fuca2, Fuom, Furin, Fut8, Galnt1, Galnt10, Galnt11, Galnt12, Galnt13, Galnt14, Galnt15, Galnt16, Galnt17, Galnt18, Galnt2, Galnt3, Galnt4, Galnt5, Galnt6, Galnt7, Galnt9, Galntl5, Galntl6, Gan, Gas6, Gata3, Gbf1, Gcnt1, Gcnt3, Gcnt4, Gcnt7, Gcsh, Gfpt1, Gfpt2, Gfus, Ggcx, Glb1, Glt28d2, Gmds, Gmppa, Gmppb, Gne, Gnpnat1, Golga2, Golgb1, Golm1, Gorasp1, Gosr1, Gosr2, Gp2, Gpaa1, Gpc3, Gpihbp1, Gpld1, Gps1, Gria1, H2ac1, H2ac10, H2ac11, H2ac12, H2ac13, H2ac15, H2ac20, H2ac21, H2ac22, H2ac23, H2ac25, H2ac4, H2ac6, H2ac7, H2ac8, H2bc1, H2bc12, H2bc18, H2bc21, H2bc22, H2bc3, H2bc4, H2bc7, H2bc9, H4c1, Hcfc1, Hdac1, Hdac2, Hdac4, Hdac7, Herc2, Hgs, Hic1, Hif1a, Hif3a, Hipk2, Hist1h2ap, Hist2h2aa1, Hltf, Hnrnpc, Hnrnpk, Hrc, Hsp90b1, Hspa8, Iap, Icmt, Ide, Ifih1, Igfbp1, Igfbp3, Igfbp4, Igfbp5, Igfbp7, Ikbke, Ikbkg, Il33, Il6, Incenp, Ing2, Ino80, Ino80b, Ino80c, Ino80d, Ino80e, Ins1, Ins2, Itih2, Izumo1r, Jmjd4, Jmjd6, Jmjd7, Josd1, Josd2, Kat2a, Kat2b, Kbtbd13, Kbtbd7, Kbtbd8, Kctd6, Kctd7, Kdelr1, Kdelr2, Kdelr3, Kdm1b, Kdm8, Keap1, Kin, Klhl11, Klhl13, Klhl2, Klhl20, Klhl21, Klhl22, Klhl25, Klhl3, Klhl41, Klhl42, Klhl5, Klhl9, Kng2, Ktn1, L3mbtl2, Large1, Large2, Leo1, Lgals1, Lhb, Lias, Lipt1, Lipt2, Lman1, Lman1l, Lman2, Lman2l, Lmo7, Lrr1, Lrrc41, Lsamp, Ltbp1, Ly6d, Ly6e, Ly6g6c, Ly6g6d, Ly6h, Ly6k, Lypd1, Lypd2, Lypd3, Lypd4, Lypd5, Lypd6b, Lypd8, Man1a, Man1a2, Man1c1, Man2a1, Man2a2, Manea, Map3k7, Mat2b, Matn3, Mbd1, Mbd5, Mbd6, Mbtps1, Mcfd2, Mcrs1, Mdc1, Mdga1, Mdga2, Mdm2, Mdm4, Megf11, Meltf, Men1, Mepe, Mettl21a, Mettl22, Mfge8, Mgat1, Mgat2, Mgat3, Mgat4a, Mgat4b, Mgat4c, Mgat5, Mgat5b, Mia2, Mia3, Mitf, Mmrn1, Mmrn2, Mpdu1, Mpi, Mrtfa, Msln, Mta1, Muc1, Muc13, Muc15, Muc16, Muc17, Muc19, Muc20, Muc4, Muc5ac, Muc5b, Muc6, Mul1, Mvd, Mxra8, Myc, Mysm1, Nagk, Nanp, Nans, Napa, Napb, Napg, Ncoa1, Ndc1, Ndufab1, Nedd8, Negr1, Neu1, Neu2, Neu3, Neu4, Neurl2, Nfe2l2, Nfkb2, Nfkbia, Nfrkb, Nfu1, Ngly1, Nlrp3, Nod1, Nod2, Nop58, Notum, Npl, Nploc4, Npm1, Nr1h2, Nr1h3, Nr1h4, Nr1i2, Nr3c1, Nr3c2, Nr5a1, Nr5a2, Nrip1, Nrn1, Nrn1l, Nsf, Nsmce1, Nsmce2, Nsmce3, Nsmce4a, Ntm, Nub1, Nucb1, Nudt14, Nup107, Nup133, Nup153, Nup155, Nup160, Nup188, Nup205, Nup210, Nup214, Nup35, Nup37, Nup42, Nup43, Nup50, Nup54, Nup58, Nup62, Nup85, Nup88, Nup93, Nup98, Nus1, Ogfod1, Ogt, Opcml, Otoa, Otub1, Otub2, Otud3, Otud7a, Otud7b, Otulin, P4hb, Paf1, Park7, Parp1, Pcgf2, Pcna, Pcsk9, Pdia3, Pdia6, Penk, Pex10, Pex12, Pex13, Pex14, Pex2, Pex5, Pgap1, Pgm3, Pgr, Phc1, Phc2, Phc3, Pias1, Pias2, Pias3, Pias4, Piga, Pigb, Pigc, Pigf, Pigg, Pigh, Pigk, Pigl, Pigm, Pign, Pigp, Pigq, Pigs, Pigt, Pigu, Pigv, Pigw, Pigx, Pigyl, Pigz, Plaur, Plet1, Pml, Pmm1, Pmm2, Pnpla2, Pofut2, Pofut3, Pofut4, Polb, Pom121, Pomgnt1, Pomgnt2, Pomk, Pomp, Pomt1, Pomt2, Ppara, Ppp6c, Ppp6r1, Ppp6r3, Preb, Prkcsh, Prkdc, Prkn, Prmt3, Prnd, Proc, Pros1, Proz, Prss21, Prss23, Prss41, Psca, Psg18, Psg22, Psg29, Psma1, Psma2, Psma3, Psma4, Psma5, Psma6, Psma7, Psmb1, Psmb10, Psmb11, Psmb2, Psmb3, Psmb4, Psmb5, Psmb6, Psmb7, Psmb8, Psmb9, Psmc1, Psmc2, Psmc3, Psmc4, Psmc5, Psmc6, Psmd1, Psmd10, Psmd11, Psmd12, Psmd13, Psmd14, Psmd2, Psmd3, Psmd4, Psmd5, Psmd6, Psmd7, Psmd8, Psmd9, Psme1, Psme2, Psme3, Psmg1, Psmg2, Psmg3, Psmg4, Pten, Ptp4a2, Ptrh2, Qsox1, Qtgal, Rab10, Rab11a, Rab11b, Rab12, Rab13, Rab14, Rab15, Rab17, Rab18, Rab19, Rab1a, Rab1b, Rab20, Rab21, Rab22a, Rab23, Rab24, Rab25, Rab26, Rab27a, Rab27b, Rab29, Rab2a, Rab2b, Rab30, Rab31, Rab32, Rab33a, Rab33b, Rab34, Rab35, Rab36, Rab37, Rab38, Rab39a, Rab39b, Rab3a, Rab3b, Rab3c, Rab3d, Rab40b, Rab40c, Rab43, Rab44, Rab4a, Rab4b, Rab5a, Rab5b, Rab5c, Rab6a, Rab6b, Rab7, Rab7b, Rab8a, Rab8b, Rab9, Rab9b, Rabggta, Rabggtb, Rad18, Rad21, Rad23a, Rad23b, Rad52, Rae1, Ranbp2, Rangap1, Rara, Rbbp5, Rbbp7, Rbx1, Rccd1, Rce1, Rcn1, Reck, Rela, Renbp, Rhoa, Rhot1, Rigi, Ring1, Riox1, Riox2, Ripk1, Ripk2, Rnf123, Rnf128, Rnf144a, Rnf146, Rnf152, Rnf168, Rnf181, Rnf2, Rnf20, Rnf40, Rnf7, Rora, Rpa1, Rpl27a, Rpl8, Rps2, Rps23, Rps27a, Rps6, Rraga, Rtn4rl2, Ruvbl1, Rwdd1, Rwdd2b, Rxra, Rxylt1, Sae1, Safb, Sar1b, Satb1, Satb2, Sbspon, Scfd1, Scg2, Scg3, Scmh1, Sdc2, Sec13, Sec16a, Sec16b, Sec22a, Sec22c, Sec23a, Sec23ip, Sec24a, Sec24b, Sec24c, Sec24d, Sec31a, Sec31b, Seh1l, Sema5a, Sema5b, Senp1, Senp2, Senp5, Senp8, Serpina10, Serpina1c, Serpinc1, Serpind1, Shisa5, Shprh, Siah2, Sin3a, Skic8, Skp1, Skp2, Slc17a5, Slc35a1, Slc35a4, Slc35c1, Smad1, Smad2, Smad3, Smad4, Smad7, Smc1a, Smc3, Smc5, Smc6, Smurf2, Snx3, Socs2, Socs3, Socs5, Socs6, Sp140l2, Sp3, Spaca4, Sparcl1, Spon1, Spon2, Spp1, Spp2, Sprn, Spsb1, Spsb2, Spsb3, Spsb4, Spta1, Sptan1, Sptb, Sptbn1, Sptbn2, Sptbn4, Sptbn5, Srd5a3, Sspo, St3gal1, St3gal2, St3gal3, St3gal4, St3gal5, St3gal6, St6gal1, St6gal2, St6galnac1, St6galnac2, St6galnac3, St6galnac4, St6galnac5, St6galnac6, St8sia1, St8sia2, St8sia3, St8sia4, St8sia5, St8sia6, Stag1, Stag2, Stam, Stam2, Stambp, Stambpl1, Stc2, Sts, Stx17, Stx5a, Suds3, Sumf1, Sumf2, Sumo1, Sumo2, Sumo3, Suz12, Tab1, Tada2b, Tada3, Taf10, Taf9b, Tbc1d20, Tdg, Tecta, Tectb, Tex101, Tfap2c, Tfg, Tfpt, Tgfa, Tgfbr1, Tgoln1, Thbs1, Thbs2, Thra, Thrb, Thsd1, Thsd4, Thsd7a, Thsd7b, Thy1, Timp1, Tmed10, Tmed2, Tmed3, Tmed7, Tmed9, Tmem115, Tmem132a, Tnc, Tnfaip3, Tnip1, Tnip2, Tnip3, Tnks, Tnks2, Tomm20, Tomm70a, Top1, Top2a, Top2b, Topors, Tpr, Tpst1, Tpst2, Traf2, Traf3, Traf6, Trappc1, Trappc10, Trappc2, Trappc2l, Trappc3, Trappc4, Trappc5, Trappc6a, Trappc6b, Trappc9, Trf, Trim27, Trp53, Trp53bp1, Ttll10, Ttll11, Ttll12, Ttll13, Ttll2, Ttll3, Ttll4, Ttll5, Ttll6, Ttll7, Ttll8, Ttll9, Tulp4, U2af2, Uap1, Uba1, Uba2, Uba52, Uba6, Ubb, Ubc, Ubd, Ube2a, Ube2b, Ube2c, Ube2d1, Ube2d2a, Ube2d3, Ube2e1, Ube2e3, Ube2f, Ube2g1, Ube2g2, Ube2h, Ube2i, Ube2k, Ube2l3, Ube2m, Ube2n, Ube2q2, Ube2r2, Ube2s, Ube2t, Ube2v2, Ube2w, Ube2z, Ubxn1, Ubxn7, Uchl1, Uchl3, Uchl5, Ufd1, Uhrf2, Uimc1, Ulbp1, Umod, Uso1, Usp10, Usp11, Usp12, Usp13, Usp14, Usp15, Usp16, Usp17la, Usp17lb, Usp17lc, Usp17ld, Usp17le, Usp18, Usp19, Usp2, Usp20, Usp21, Usp22, Usp24, Usp25, Usp26, Usp28, Usp29, Usp3, Usp30, Usp33, Usp34, Usp37, Usp4, Usp42, Usp44, Usp47, Usp48, Usp5, Usp7, Usp8, Usp9x, Vcan, Vcp, Vcpip1, Vcpkmt, Vdac1, Vdac2, Vdac3, Vdr, Vgf, Vhl, Vnn1, Vwa1, Wac, Wdr20, Wdr48, Wdr5, Wdtc1, Wfs1, Wsb1, Wsb2, Xpc, Xpnpep2, Xrcc4, Ykt6, Yod1, Yy1, Zbtb35, Zc3h15, Zranb1